Carbohydrate-active enzymes of one genome, by CAZy family (locus or protein name [GenBank protein]).
Glycoside Hydrolases (GH) in 51 proteins; GlycosylTransferases (GT) in 56 proteins; Carbohydrate Esterases (CE) in 5 proteins; Auxiliary Activitys (AA) in 3 proteins; Carbohydrate-Binding Modules (CBM) in 24 proteins

GH1
  Strop_0326 [ABP52811.1]
  Strop_1560 [ABP54026.1]
  Strop_2958 [ABP55396.1]
GH3
  Strop_1199 [ABP53669.1]
  Strop_1768 [ABP54231.1]
  Strop_3384 [ABP55817.1]
GH5
  Strop_1185 [ABP53655.1]
GH5+CBM2
  Strop_2684 [ABP55128.1]
GH12+CBM13+GH5
  Strop_4424 [ABP56852.1]
GH13
  Strop_0801 [ABP53278.1]
GH13+CBM20
  Strop_2001 [ABP54455.1]
GH13+CBM20+CBM20
  Strop_2686 [ABP55130.1]
GH15
  Strop_0662 [ABP53139.1]
  Strop_1092 [ABP53563.1]
  Strop_1183 [ABP53653.1]
  Strop_3544 [ABP55975.1]
GH16+CBM6
  Strop_3674 [ABP56105.1]
GH18
  Strop_4407 (fragment) [ABP56835.1]
GH20
  Strop_3430 [ABP55861.1]
GH38
  Strop_1191 [ABP53661.1]
GH65
  Strop_0438 [ABP52923.1]
GH85+CBM32
  Strop_1190 [ABP53660.1]
GH176
  Strop_1677 [ABP54141.1]
  Strop_3563 [ABP55994.1]
GH184
  Strop_4302 [ABP56730.1]
  Strop_2128 [ABP54579.1]
  Strop_2395 [ABP54842.1]
  Strop_4566 [ABP56994.1]
  Strop_3999 [ABP56429.1]
  Strop_3348 [ABP55782.1]
  Strop_2319 [ABP54767.1]
  Strop_2042 [ABP54495.1]
  Strop_2985 [ABP55423.1]
  Strop_4187 [ABP56615.1]
  Strop_1977 [ABP54432.1]
  Strop_3471 [ABP55902.1]
  Strop_3460 [ABP55891.1]
GHnc
  Strop_0362 [ABP52847.1]
  Strop_3130 [ABP55564.1]
  Strop_0869 [ABP53346.1]
GT1
  Strop_0168 [ABP52653.1]
  Strop_2213 [ABP54664.1]
  Strop_2220 [ABP54671.1]
GT2
  Strop_0434 [ABP52919.1]
  Strop_1638 [ABP54103.1]
  Strop_1692 [ABP54156.1]
  Strop_1759 [ABP54222.1]
  Strop_2079 [ABP54530.1]
  Strop_2081 [ABP54532.1]
  Strop_2133 [ABP54584.1]
  Strop_2270 [ABP54720.1]
  Strop_3247 [ABP55681.1]
  Strop_4474 [ABP56902.1]
  Strop_1841 [ABP54303.1]
GT4
  Strop_0193 [ABP52678.1]
  Strop_0331 [ABP52816.1]
  Strop_0939 [ABP53416.1]
  Strop_1203 [ABP53673.1]
  Strop_1762 [ABP54225.1]
  Strop_1788 [ABP54251.1]
  Strop_1918 [ABP54380.1]
  Strop_2078 [ABP54529.1]
  Strop_2119 [ABP54570.1]
  Strop_2562 [ABP55006.1]
  Strop_3282 [ABP55716.1]
  Strop_3683 [ABP56114.1]
  Strop_3722 [ABP56153.1]
  Strop_4490 [ABP56918.1]
  Strop_1690 [ABP54154.1]
  Strop_1691 [ABP54155.1]
  Strop_2080 [ABP54531.1]
GT9
  Strop_1760 [ABP54223.1]
  Strop_1766 [ABP54229.1]
  Strop_3977 [ABP56407.1]
GT20
  Strop_3271 [ABP55705.1]
  Strop_3543 [ABP55974.1]
GT26
  Strop_0040 [ABP52525.1]
GT28
  Strop_0238 [ABP52723.1]
  Strop_0647 [ABP53125.1]
  Strop_3213 [ABP55647.1]
GT39
  Strop_0778 [ABP53255.1]
GT51
  Strop_3015 [ABP55452.1]
  Strop_3548 [ABP55979.1]
  Strop_3639 [ABP56070.1]
  Strop_4354 [ABP56782.1]
  Strop_4560 [ABP56988.1]
GT81
  Strop_2961 [ABP55399.1]
  Strop_1138 [ABP53609.1]
GT87
  Strop_1125 [ABP53596.1]
  Strop_1385 [ABP53852.1]
  Strop_4545 [ABP56973.1]
GT119
  Strop_3214 [ABP55648.1]
  Strop_0045 [ABP52530.1]
GTnc
  Strop_1761 [ABP54224.1]
  Strop_1839 + Strop_1840 [ABP54301.1]
  Strop_3976 [ABP56406.1]
CE4
  Strop_0292 [ABP52777.1]
  Strop_0646 [ABP53124.1]
CE9
  Strop_0245 [ABP52730.1]
CE14
  Strop_0925 [ABP53402.1]
  Strop_3763 [ABP56194.1]
AA10+CBM12
  Strop_1647 [ABP54112.1]
  Strop_2456 [ABP54902.1]
AA10+CBM2
  Strop_3037 [ABP55474.1]
CBM2+GH18
  Strop_2965 [ABP55403.1]
  Strop_3258 [ABP55692.1]
CBM2+GH48
  Strop_2957 [ABP55395.1]
CBM2+GH5
  Strop_2285 [ABP54735.1]
CBM2+GH6
  Strop_3602 [ABP56033.1]
CBM4+GH9
  Strop_2951 [ABP55389.1]
CBM5+CBM12+GH19
  Strop_4405 [ABP56833.1]
CBM6
  Strop_2052 [ABP54505.1]
CBM11+GH3
  Strop_2444 [ABP54891.1]
CBM13
  Strop_2942 [ABP55380.1]
  Strop_1075 [ABP53546.1]
CBM32
  Strop_4412 [ABP56840.1]
CBM32+GH92
  Strop_3265 [ABP55699.1]
CBM48+GH13
  Strop_3061 [ABP55498.1]

Together, these records describe Salinispora tropica CNB-440.